Target: Copz1
Organism: Mus musculus (translated from human by orthology)
Evidence: text mining, prediction, high-throughput screens or automatic expansion of pathway diagrams; not curated as such by hand
Identifier: P61924
Protein name: Coatomer subunit zeta-1

Text-mined or predicted regulation:
1. Fos (Protein c-Fos) regulates transcription of Copz1 [ENCODE-proximal, PAZAR, DoRothEA confidence D; PMID 20139302]
2. Transcription factors without a cited paper, each regulates transcription of Copz1: Cebpa, Ctcf, Egr1, Ets1, Hnf4a, Prdm14, Runx1, Sox2, Tal1, Vdr [PAZAR, DoRothEA confidence D]; Cebpd, Cebpz, Irf3, Irf9, Rfx5, Smad1, Sox6, Sp2, Sp4, Tbp, Zeb2, Zfp384 [ReMap, DoRothEA confidence D]; Nfya [ENCODE-proximal, JASPAR, ReMap, DoRothEA confidence C]; Nfyb, Rad21, Sp1 [ENCODE-proximal]